# Yersinia ruckeri NVI-4479

Carbohydrate-active enzymes of this genome, by CAZy family (locus or protein name [GenBank protein]).
Taxonomy ID: 29486
Lineage: cellular organisms; Bacteria; Pseudomonadati; Pseudomonadota; Gammaproteobacteria; Enterobacterales; Yersiniaceae; Yersinia
Glycoside Hydrolases (GH) in 29 proteins; GlycosylTransferases (GT) in 33 proteins; Polysaccharide Lyases (PL) in 2 proteins; Carbohydrate Esterases (CE) in 3 proteins; Auxiliary Activitys (AA) in 1 proteins; Carbohydrate-Binding Modules (CBM) in 9 proteins

GH1 (2): ND012_09175 [UZX73882.1]; ND012_06525 [UZX76330.1]
GH2 (2): ND012_04510 [UZX75965.1]; ND012_09955 [UZX74014.1]
GH3 (1): ND012_06410 (NagZ) [UZX76309.1]
GH4 (1): ND012_00875 [UZX75341.1]
GH8 (1): ND012_00365 (BcsZ) [UZX75241.1]
GH13 (1): ND012_14315 (TreC) [UZX74783.1]
GH18 (1): ND012_09255 [UZX73898.1]
GH19 (1): ND012_10480 [UZX74106.1]
GH20 (1): ND012_04780 [UZX76010.1]
GH23 (5): ND012_13405 (MltC) [UZX74627.1]; ND012_10375 [UZX74085.1]; ND012_12040 (MltF) [UZX74387.1]; ND012_08665 [UZX73786.1]; ND012_02525 (SltY) [UZX75624.1]
GH23+CBM50+CBM50 (1): ND012_03600 (MltD) [UZX75802.1]
GH24 (1): ND012_07345 [UZX76476.1]
GH73 (1): ND012_09785 (FlgJ) [UZX73981.1]
GH77 (1): ND012_00650 (MalQ) [UZX75296.1]
GH102 (1): ND012_12870 (MltA) [UZX74527.1]
GH103 (1): ND012_11185 (MltB) [UZX74236.1]
GH105 (1): ND012_02310 [UZX75592.1]
GH154 (1): ND012_02325 [UZX75595.1]
GH186 (1): ND012_06230 [UZX76273.1]
GHnc (1): ND012_06365 (MltG) [UZX76300.1]
GT2 (9): ND012_10705 [UZX74146.1]; ND012_08540 (ArnC) [UZX73764.1]; ND012_00960 [UZX75356.1]; ND012_15915 [UZX75056.1]; ND012_04490 [UZX75963.1]; ND012_13960 [UZX74719.1]; ND012_13420 [UZX74628.1]; ND012_00355 (BcsA) [UZX75240.1]; ND012_06235 (MdoH) [UZX76274.1]
GT4 (1): ND012_01395 [UZX75437.1]
GT5 (1): ND012_00610 (GlgA) [UZX75288.1]
GT9 (4): ND012_02345 (RfaQ) [UZX75599.1]; ND012_15930 (RfaF) [UZX75059.1]; ND012_15925 (RfaC) [UZX75058.1]; ND012_00955 [UZX75355.1]
GT19 (1): ND012_12705 (LpxB) [UZX74495.1]
GT26 (1): ND012_15510 (RffM) [UZX74988.1]
GT28 (1): ND012_02895 (MurG) [UZX75691.1]
GT30 (1): ND012_15920 (WaaA) [UZX75057.1]
GT32 (1): ND012_14675 [UZX74850.1]
GT35 (3): ND012_04460 [UZX75957.1]; ND012_00645 (MalP) [UZX75295.1]; ND012_00615 (GlgP) [UZX75289.1]
GT51 (4): ND012_14135 (MtgA) [UZX74748.1]; ND012_00765 (MrcA) [UZX75319.1]; ND012_03140 (MrcB) [UZX75735.1]; ND012_11875 (PbpC) [UZX74355.1]
GT56 (1): ND012_15520 [UZX74990.1]
GT83 (1): ND012_08525 (ArnT) [UZX73761.1]
GT119 (2): ND012_02890 (FtsW) [UZX75690.1]; ND012_04610 (MrdB) [UZX75983.1]
GT120 (1): ND012_15515 (WzyE) [UZX74989.1]
GT121 (1): ND012_02350 [UZX75600.1]
PL8 (2): ND012_02235 [UZX75577.1]; ND012_02250 [UZX75580.1]
CE9 (2): ND012_04750 (NagA) [UZX76005.1]; ND012_02295 (NagA) [UZX75589.1]
CE11 (1): ND012_02925 (LpxC) [UZX75697.1]
AA10 (1): ND012_01465 [UZX75449.1]
CBM5+CBM5 (1): ND012_15610 [UZX75006.1]
CBM34+GH13 (1): ND012_03835 (MalZ) [UZX75844.1]
CBM48+GH13 (2): ND012_00595 (GlgB) [UZX75285.1]; ND012_00600 (GlgX) [UZX75286.1]
CBM50 (2): ND012_07085 (MepM) [UZX76430.1]; ND012_03310 (NlpD) [UZX75765.1]
CBM50+CBM50 (1): ND012_01580 (AmiB) [UZX76624.1]
CBMnc (1): ND012_03385 [UZX75775.1]